Organism: Roseburia faecis. Proteins placed by automatic annotation (unreviewed entries).

Sub-pathway: acetyl-CoA from acetate
Step 1 of 2: acetate kinase (EC 2.7.2.1). Genes: ackA (M72_12221, A0A0M6WVZ9)
  acetate + ATP = acetyl phosphate + ADP [RHEA:11352]

Pathway: acetyl-CoA biosynthesis (metabolic intermediate biosynthesis) in Roseburia faecis.
